Organism: Rhodotorula taiwanensis. Proteins placed by automatic annotation (unreviewed entries).

Sub-pathway: protein N(6)-(lipoyl)lysine from octanoyl-[acyl-carrier-protein]
Step 2 of 2: lipoyl synthase (EC 2.8.1.8). Genes: BMF94_2961 (A0A2S5BBJ5)
  [[Fe-S] cluster scaffold protein carrying a second [4Fe-4S](2+) cluster] + N(6)-octanoyl-L-lysyl-[protein] + 2 oxidized [2Fe-2S]-[ferredoxin] + 2 S-adenosyl-L-methionine + 4 H(+) = [[Fe-S] cluster scaffold protein] + N(6)-[(R)-dihydrolipoyl]-L-lysyl-[protein] + 4 Fe(3+) + 2 hydrogen sulfide + 2 5'-deoxyadenosine + 2 L-methionine + 2 reduced [2Fe-2S]-[ferredoxin] [RHEA:16585]

Not placed at a step:
Other members. Genes: BMF94_4693 (A0A2S5B6J3)

Pathway: protein lipoylation via endogenous pathway (protein modification) in Rhodotorula taiwanensis.
